Biotin biosynthesis in Mucilaginibacter mallensis

Class: Cofactor biosynthesis. Proteins placed by automatic annotation (unreviewed entries).

Sub-pathway: 7,8-diaminononanoate from 8-amino-7-oxononanoate (SAM route)
Step 1 of 1: adenosylmethionine--8-amino-7-oxononanoate transaminase (EC 2.6.1.62). Genes: bioA (SAMN05216490_3029, A0A1H1Z9S1)
  (8S)-8-amino-7-oxononanoate + S-adenosyl-L-methionine = S-adenosyl-4-methylsulfanyl-2-oxobutanoate + (7R,8S)-7,8-diammoniononanoate [RHEA:16861]

Sub-pathway: biotin from 7,8-diaminononanoate
Step 1 of 2: dethiobiotin synthase (EC 6.3.3.3). Genes: bioD (SAMN05216490_2320, A0A1H1WZD1)
  (7R,8S)-7,8-diammoniononanoate + CO2 + ATP = (4R,5S)-dethiobiotin + ADP + phosphate + 3 H(+) [RHEA:15805]
  (7R,8S)-8-amino-7-(carboxyamino)nonanoate + ATP = (4R,5S)-dethiobiotin + ADP + phosphate + H(+) [RHEA:63684]
Step 2 of 2: biotin synthase (EC 2.8.1.6). Genes: bioB (SAMN05216490_1783, A0A1H1UY89)
  (4R,5S)-dethiobiotin + (sulfur carrier)-SH + 2 reduced [2Fe-2S]-[ferredoxin] + 2 S-adenosyl-L-methionine = (sulfur carrier)-H + biotin + 2 5'-deoxyadenosine + 2 L-methionine + 2 oxidized [2Fe-2S]-[ferredoxin] [RHEA:22060]
